Biotin biosynthesis in Nocardia ninae NBRC 108245

Class: Cofactor biosynthesis. Proteins placed by automatic annotation (unreviewed entries).

Sub-pathway: 7,8-diaminononanoate from 8-amino-7-oxononanoate (SAM route)
Step 1 of 1: adenosylmethionine--8-amino-7-oxononanoate transaminase (EC 2.6.1.62). Genes: bioA (NN4_63410, A0A511MMI2)
  (8S)-8-amino-7-oxononanoate + S-adenosyl-L-methionine = S-adenosyl-4-methylsulfanyl-2-oxobutanoate + (7R,8S)-7,8-diammoniononanoate [RHEA:16861]

Sub-pathway: biotin from 7,8-diaminononanoate
Step 1 of 2: dethiobiotin synthase (EC 6.3.3.3). Genes: bioD (NN4_63450, A0A511MPF5)
  (7R,8S)-7,8-diammoniononanoate + CO2 + ATP = (4R,5S)-dethiobiotin + ADP + phosphate + 3 H(+) [RHEA:15805]
Step 2 of 2: biotin synthase (EC 2.8.1.6). Genes: bioB (NN4_63550, A0A511MPG3)
  (4R,5S)-dethiobiotin + (sulfur carrier)-SH + 2 reduced [2Fe-2S]-[ferredoxin] + 2 S-adenosyl-L-methionine = (sulfur carrier)-H + biotin + 2 5'-deoxyadenosine + 2 L-methionine + 2 oxidized [2Fe-2S]-[ferredoxin] [RHEA:22060]
